IMP biosynthesis via de novo pathway in Nocardioides ginsengisegetis

Class: Purine metabolism. Proteins placed by automatic annotation (unreviewed entries).

Sub-pathway: IMP from 5-formamido-1-(5-phospho-D-ribosyl)imidazole-4-carboxamide
Step 1 of 1: IMP cyclohydrolase (EC 3.5.4.10); phosphoribosylaminoimidazolecarboxamide formyltransferase (EC 2.1.2.3). Genes: purH (FB382_000509, A0A7W3IX38)
  IMP + H2O = 5-formamido-1-(5-phospho-D-ribosyl)imidazole-4-carboxamide [RHEA:18445]
  (6R)-10-formyltetrahydrofolate + 5-amino-1-(5-phospho-beta-D-ribosyl)imidazole-4-carboxamide = 5-formamido-1-(5-phospho-D-ribosyl)imidazole-4-carboxamide + (6S)-5,6,7,8-tetrahydrofolate [RHEA:22192]

Sub-pathway: N(1)-(5-phospho-D-ribosyl)glycinamide from 5-phospho-alpha-D-ribose 1-diphosphate
Step 1 of 2: amidophosphoribosyltransferase (EC 2.4.2.14). Genes: purF (FB382_000035, A0A7W3IWE8)
  5-phospho-beta-D-ribosylamine + L-glutamate + diphosphate = 5-phospho-alpha-D-ribose 1-diphosphate + L-glutamine + H2O [RHEA:14905]
Step 2 of 2: phosphoribosylamine--glycine ligase (EC 6.3.4.13). Genes: purD (FB382_004325, A0A7W3PBM2)
  5-phospho-beta-D-ribosylamine + glycine + ATP = N(1)-(5-phospho-beta-D-ribosyl)glycinamide + ADP + phosphate + H(+) [RHEA:17453]

Sub-pathway: N(2)-formyl-N(1)-(5-phospho-D-ribosyl)glycinamide from N(1)-(5-phospho-D-ribosyl)glycinamide (10-formyl THF route)
Step 1 of 1: phosphoribosylglycinamide formyltransferase 1 (EC 2.1.2.2). Genes: purN (FB382_000508, A0A7W3IX04)
  N(1)-(5-phospho-beta-D-ribosyl)glycinamide + (6R)-10-formyltetrahydrofolate = N(2)-formyl-N(1)-(5-phospho-beta-D-ribosyl)glycinamide + (6S)-5,6,7,8-tetrahydrofolate + H(+) [RHEA:15053]

Sub-pathway: 5-amino-1-(5-phospho-D-ribosyl)imidazole from N(2)-formyl-N(1)-(5-phospho-D-ribosyl)glycinamide
Step 1 of 2: phosphoribosylformylglycinamidine synthase (EC 6.3.5.3). Genes: purS (FB382_000018, A0A7W3IW30), purL (FB382_000024, A0A7W3P7T4)
  N(2)-formyl-N(1)-(5-phospho-beta-D-ribosyl)glycinamide + L-glutamine + ATP + H2O = 2-formamido-N(1)-(5-O-phospho-beta-D-ribosyl)acetamidine + L-glutamate + ADP + phosphate + H(+) [RHEA:17129]
Step 1 of 2: phosphoribosylformylglycinamidine synthase (EC 6.3.5.3); glutaminase (EC 3.5.1.2). Genes: purQ (FB382_000019, A0A7W3IW81)
  N(2)-formyl-N(1)-(5-phospho-beta-D-ribosyl)glycinamide + L-glutamine + ATP + H2O = 2-formamido-N(1)-(5-O-phospho-beta-D-ribosyl)acetamidine + L-glutamate + ADP + phosphate + H(+) [RHEA:17129]
  L-glutamine + H2O = L-glutamate + NH4(+) [RHEA:15889]
Step 2 of 2: phosphoribosylformylglycinamidine cyclo-ligase (EC 6.3.3.1). Genes: purM (FB382_000036, A0A7W3IW32)
  2-formamido-N(1)-(5-O-phospho-beta-D-ribosyl)acetamidine + ATP = 5-amino-1-(5-phospho-beta-D-ribosyl)imidazole + ADP + phosphate + H(+) [RHEA:23032]

Sub-pathway: 5-amino-1-(5-phospho-D-ribosyl)imidazole-4-carboxylate from 5-amino-1-(5-phospho-D-ribosyl)imidazole (N5-CAIR route)
Step 1 of 2: 5-(carboxyamino)imidazole ribonucleotide synthase (EC 6.3.4.18). Genes: purK (FB382_000611, A0A7W3P885)
  5-amino-1-(5-phospho-beta-D-ribosyl)imidazole + hydrogencarbonate + ATP = 5-carboxyamino-1-(5-phospho-D-ribosyl)imidazole + ADP + phosphate + 2 H(+) [RHEA:19317]
Step 2 of 2: 5-(carboxyamino)imidazole ribonucleotide mutase (EC 5.4.99.18). Genes: purE (FB382_000612, A0A7W3IXA9)
  5-carboxyamino-1-(5-phospho-D-ribosyl)imidazole + H(+) = 5-amino-1-(5-phospho-D-ribosyl)imidazole-4-carboxylate [RHEA:13193]

Sub-pathway: 5-amino-1-(5-phospho-D-ribosyl)imidazole-4-carboxamide from 5-amino-1-(5-phospho-D-ribosyl)imidazole-4-carboxylate
Step 1 of 2: phosphoribosylaminoimidazolesuccinocarboxamide synthase (EC 6.3.2.6). Genes: purC (FB382_000013, A0A7W3IW28)
  5-amino-1-(5-phospho-D-ribosyl)imidazole-4-carboxylate + L-aspartate + ATP = (2S)-2-[5-amino-1-(5-phospho-beta-D-ribosyl)imidazole-4-carboxamido]succinate + ADP + phosphate + 2 H(+) [RHEA:22628]
Step 2 of 2: adenylosuccinate lyase (EC 4.3.2.2). Genes: FB382_004326 (A0A7W3J455)
  (2S)-2-[5-amino-1-(5-phospho-beta-D-ribosyl)imidazole-4-carboxamido]succinate = 5-amino-1-(5-phospho-beta-D-ribosyl)imidazole-4-carboxamide + fumarate [RHEA:23920]
  N(6)-(1,2-dicarboxyethyl)-AMP = fumarate + AMP [RHEA:16853]
